Organism: Arenimonas donghaensis DSM 18148 = HO3-R19. Proteins placed by automatic annotation (unreviewed entries).

Sub-pathway: spermidine from putrescine
Step 1 of 1: spermidine synthase (EC 2.5.1.16). Genes: speE (N788_06005, A0A087MGU6)
  S-adenosyl 3-(methylsulfanyl)propylamine + putrescine = S-methyl-5'-thioadenosine + spermidine + H(+) [RHEA:12721]

Pathway: spermidine biosynthesis (amine and polyamine biosynthesis) in Arenimonas donghaensis DSM 18148 = HO3-R19.
